# Protein export - Pseudomonas viridiflava
KEGG pathway pvd03060
Organism: Pseudomonas viridiflava (Prokaryotes > Bacteria > other Gammaproteobacteria > Pseudomonas)
The steps and any description are KEGG's general ones. This genome's genes are matched to them by orthology.
Only part of this genome's gene assignments is listed here.
Class: Genetic Information Processing > Folding, sorting and degradation

The protein export is the active transport of proteins from the cytoplasm to the exterior of the cell, or to the periplasmic compartment in Gram-negative bacteria. The sec dependent pathway is the general protein export system that transports newly synthesized proteins into or across the cell membrane. The translocation channel is formed from a conserved trimeric membrane protein complex, called the Sec61/SecY complex. The twin-arginine translocation (Tat) pathway is another protein transport system that transports folded proteins in bacteria, archaea, and chloroplasts. Many Tat systems comprise three functionally different membrane proteins, TatA, TatB, and TatC, but TatA and TatE seem to have overlapping functions, with TatA having by far the more important role.

Genes:
secA (CFBP1590__1181): Protein translocase subunit SecA [K03070; EC 7.4.2.8]
secB (CFBP1590__5139): Protein-export protein SecB [K03071]
secD (CFBP1590__4166): preprotein translocase subunit SecD [K03072]
secF (CFBP1590__4165): preprotein translocase subunit SecF [K03074]
secY (CFBP1590_0755): preprotein translocase subunit SecY [K03076]
lepB (CFBP1590__1337): Signal peptidase I [K03100; EC 3.4.21.89]
lspA (CFBP1590__1018): Lipoprotein signal peptidase [K03101; EC 3.4.23.36]
ffh (CFBP1590__4112): Signal recognition particle protein [K03106; EC 3.6.5.4]
ftsY (CFBP1590__4895): fused signal recognition particle receptor [K03110]
tatB (CFBP1590__4945): sec-independent protein translocase protein TatB [K03117]
tatC (CFBP1590__4946): sec-independent protein translocase protein TatC [K03118]
yidC (CFBP1590__5459): YidC/Oxa1 family membrane protein insertase [K03217]
